Organism: Ureibacillus manganicus DSM 26584. Proteins placed by automatic annotation (unreviewed entries).

Sub-pathway: D-alanine from L-alanine
Step 1 of 1: alanine racemase (EC 5.1.1.1). Genes: CD29_17490 (A0A0A3HTV4)
  L-alanine = D-alanine [RHEA:20249]

Pathway: D-alanine biosynthesis (amino-acid biosynthesis) in Ureibacillus manganicus DSM 26584.
